Protoporphyrin-IX biosynthesis in Lacisediminihabitans profunda

Class: Porphyrin-containing compound metabolism. Proteins placed by automatic annotation (unreviewed entries).

Sub-pathway: 5-aminolevulinate from L-glutamyl-tRNA(Glu)
Step 1 of 2: glutamyl-tRNA reductase (EC 1.2.1.70). Genes: hemA (FVP33_14550, A0A5C8ULX4)
  (S)-4-amino-5-oxopentanoate + tRNA(Glu) + NADP(+) = L-glutamyl-tRNA(Glu) + NADPH + H(+) [RHEA:12344]
Step 2 of 2: glutamate-1-semialdehyde 2,1-aminomutase (EC 5.4.3.8). Genes: hemL (FVP33_14605, A0A5C8ULY4)
  (S)-4-amino-5-oxopentanoate = 5-aminolevulinate [RHEA:14265]

Sub-pathway: coproporphyrinogen-III from 5-aminolevulinate
Step 1 of 4: porphobilinogen synthase (EC 4.2.1.24). Genes: hemB (FVP33_14600, A0A5C8UNF4)
  2 5-aminolevulinate = porphobilinogen + 2 H2O + H(+) [RHEA:24064]
Step 4 of 4: uroporphyrinogen decarboxylase (EC 4.1.1.37). Genes: hemE (FVP33_14555, A0A5C8UMG8)
  uroporphyrinogen III + 4 H(+) = coproporphyrinogen III + 4 CO2 [RHEA:19865]
